EMBL GEMs Patulibacter medicamentivorans I11: Riboflavin metabolism
Organism: Patulibacter medicamentivorans I11
3 reactions and 3 genes.
The model file names no subsystems; reactions are grouped by the subsystem or pathway that their identifiers have in BiGG, VMH, KEGG or MetaCyc, so a group may be only a fragment of its pathway.

- FMN + H2O → Phosphate + Riboflavin in the cytosol. ACP1 FMN (EC 3.1.3.2), encoded by WP_086000308.1.
- GTP + 3 H2O → Formate + 2 H+ + Diphosphate + 2 5 Diamino 6 hydroxy 4 5 phosphoribosylamino pyrimidine in the cytosol. GTP cyclohydrolase II, encoded by WP_007571924.1 or WP_007572702.1.
- H+ + H2O + 2 5 Diamino 6 hydroxy 4 5 phosphoribosylamino pyrimidine → 5-Amino-6-(5'-phosphoribosylamino)uracil + Ammonium in the cytosol. Diaminohydroxyphosphoribosylaminopyrimidine deaminase, no gene assigned.